Glycolysis in Francisella tularensis subsp. novicida U112

Class: Carbohydrate degradation. Proteins placed by automatic annotation (unreviewed entries).

Sub-pathway: D-glyceraldehyde 3-phosphate and glycerone phosphate from D-glucose
Step 4 of 4: fructose-bisphosphate aldolase (EC 4.1.2.13). Genes: fbaA (FTN_1329, A0Q7I9)
  beta-D-fructose 1,6-bisphosphate = D-glyceraldehyde 3-phosphate + dihydroxyacetone phosphate [RHEA:14729]

Sub-pathway: pyruvate from D-glyceraldehyde 3-phosphate
Step 5 of 5: pyruvate kinase (EC 2.7.1.40). Genes: pyk (FTN_1330, A0Q7J0)
  pyruvate + ATP = phosphoenolpyruvate + ADP + H(+) [RHEA:18157]
